679663.3 (emmamglass/ProbioticsAndWomensHealth): Glycerophospholipid metabolism
Organism: Corynebacterium canis
13 reactions and 14 genes.
The model file names no subsystems; reactions are grouped by the subsystem or pathway that their identifiers have in BiGG, VMH, KEGG or MetaCyc, so a group may be only a fragment of its pathway.
Identifiers like cmv:CMUST_13800 are KEGG genes, often of other species, which seem to stand in for this genome's matching genes.

1. Glycerophosphodiester phosphodiesterase (Glycerophosphoethanolamine) (rxn29959_c), EC 3.1.4.2, 3.1.4.46
   Glycerophosphoethanolamine + H2O -> Aminoethanol + H+ + Glycerol-3-phosphate  (cytosol)
   Genes: cmv:CMUST_13800

2. CDPdiacylglycerol:sn-glycerol-3-phosphate 3-phosphatidyltransferase (rxn06045_c), EC 2.7.8.5
   Glycerol-3-phosphate + CDP-diacylglycerol <-> Phosphatidylglycerophosphate + CMP + H+  (cytosol)
   Genes: cted:CTEST_07490 or csta:CSTAT_05585

3. RXN-6841 (rxn28327_c), EC 1.1.5.3, 1.1.99.5
   FAD + Glycerol-3-phosphate <-> Glycerone-phosphate + FADH2  (cytosol)
   Genes: cmv:CMUST_07780 or cgk:CGERO_09060

4. 1.1.1.8-RXN (rxn37873_c), EC 1.1.1.94
   NAD + Glycerol-3-phosphate <-> NADH + H+ + Glycerone-phosphate  (cytosol)
   Genes: caqu:CAQU_05670

5. Glycerol-3-Phosphate Dehydrogenase (Nad(P)+)-(Nadp) (rxn31786_c), EC 1.1.1.94
   NADP + Glycerol-3-phosphate <-> NADPH + H+ + Glycerone-phosphate  (cytosol)
   Genes: caqu:CAQU_05670

6. CTP:sn-glycerol-3-phosphate cytidylyltransferase (rxn00621_c), EC 2.7.7.39
   CTP + Glycerol-3-phosphate <-> CDPglycerol + PPi  (cytosol)

7. Phosphatidylethanolamine phosphatidohydrolase (rxn06086_c), EC 3.1.4.4
   Phosphatidylethanolamine + H2O <-> H+ + Aminoethanol + 1,2-diacyl-sn-glycerol 3-phosphate  (cytosol)
   Genes: eba:ebA6946

8. Phosphatidylcholine phosphatidohydrolase (rxn05963_c), EC 3.1.4.4
   Lecithin + H2O <-> H+ + Choline + 1,2-diacyl-sn-glycerol 3-phosphate  (cytosol)
   Genes: eba:ebA6946

9. CDP-diacylglycerol:choline O-phosphatidyltransferase (rxn06971_c), EC 2.7.8.24
   Choline + CDP-diacylglycerol <-> CMP + H+ + Lecithin  (cytosol)
   Genes: ahe:Arch_0709

10. CTP:phosphatidate cytidyltransferase (rxn06043_c), EC 2.7.7.41
   CTP + 1,2-diacyl-sn-glycerol 3-phosphate <-> CDP-diacylglycerol + PPi  (cytosol)
   Genes: spib:G8759_14440 or cei:CEPID_07805

11. Sn-Glycero-3-Phosphocholine Glycerophosphohydrolase (rxn33398_c), EC 3.1.4.2, 3.1.4.46
   Glycerophosphocholine + H2O -> Choline + H+ + Glycerol-3-phosphate  (cytosol)
   Genes: cmv:CMUST_13800

12. Phsophatidyl-L-serine carboxy-lyase (rxn06090_c), EC 4.1.1.65
   ps_BS + H+ <-> CO2 + Phosphatidylethanolamine  (cytosol)
   Genes: tts:Ththe16_1193 or lwl:FHG68_12300

13. cardiolipin synthase (rxn07267_c), EC 2.7.8.-
   2 Phosphatidylglycerol <-> Cardiolipin + Glycerol  (cytosol)
   Genes: caz:CARG_08845 or xph:XppCFBP6546_13635